Complex: Predicted complex AAGAB-AAK1-AFTPH-AP1AR and others
Organism: Homo sapiens
Complex Portal accession: CPX-19286

Components:
1. SYNJ1 (Polyphosphatidylinositol phosphatase SYNJ1, UniProt O43426)
2. AP1G1 (AP-1 complex subunit gamma-1, UniProt O43747)
3. SPAG6 (Sperm-associated antigen 6, UniProt O75602)
4. AP1G2 (AP-1 complex subunit gamma-like 2, UniProt O75843)
5. AP2A2 (AP-2 complex subunit alpha-2, UniProt O94973)
6. AP2A1 (AP-2 complex subunit alpha-1, UniProt O95782)
7. EPS15 (Epidermal growth factor receptor substrate 15, UniProt P42566)
8. AP2S1 (AP-2 complex subunit sigma, UniProt P53680)
9. AP1S2 (AP-1 complex subunit sigma-2, UniProt P56377)
10. AP1S1 (AP-1 complex subunit sigma-1A, UniProt P61966)
11. AP2B1 (AP-2 complex subunit beta, UniProt P63010)
12. FCHO2 (F-BAR domain only protein 2, UniProt Q0JRZ9)
13. AP1B1 (AP-1 complex subunit beta-1, UniProt Q10567)
14. CLINT1 (Clathrin interactor 1, UniProt Q14677)
15. RALBP1 (RalA-binding protein 1, UniProt Q15311)
16. ITSN1 (Intersectin-1, UniProt Q15811)
17. MEA1 (Male-enhanced antigen 1, UniProt Q16626)
18. AAK1 (AP2-associated protein kinase 1, UniProt Q2M2I8)
19. RUNDC3A (RUN domain-containing protein 3A, UniProt Q59EK9)
20. AP1AR (AP-1 complex-associated regulatory protein, UniProt Q63HQ0)
21. AAGAB (Alpha- and gamma-adaptin-binding protein p34, UniProt Q6PD74)
22. AFTPH (Aftiphilin, UniProt Q6ULP2)
23. ARFGAP1 (ADP-ribosylation factor GTPase-activating protein 1, UniProt Q8N6T3)
24. NECAP1 (Adaptin ear-binding coat-associated protein 1, UniProt Q8NC96)
25. REPS2 (RalBP1-associated Eps domain-containing protein 2, UniProt Q8NFH8)
26. STON2 (Stonin-2, UniProt Q8WXE9)
27. AP2M1 (AP-2 complex subunit mu, UniProt Q96CW1)
28. REPS1 (RalBP1-associated Eps domain-containing protein 1, UniProt Q96D71)
29. RUNDC3B (RUN domain-containing protein 3B, UniProt Q96NL0)
30. AP1S3 (AP-1 complex subunit sigma-3, UniProt Q96PC3)
31. SGIP1 (SH3-containing GRB2-like protein 3-interacting protein 1, UniProt Q9BQI5)
32. CCDC32 (Coiled-coil domain-containing protein 32, UniProt Q9BV29)
33. AP1M1 (AP-1 complex subunit mu-1, UniProt Q9BXS5)
34. KIF13A (Kinesin-like protein KIF13A, UniProt Q9H1H9)
35. NECAP2 (Adaptin ear-binding coat-associated protein 2, UniProt Q9NVZ3)
36. ITSN2 (Intersectin-2, UniProt Q9NZM3)
37. HEATR5B (HEAT repeat-containing protein 5B, UniProt Q9P2D3)
38. EPS15L1 (Epidermal growth factor receptor substrate 15-like 1, UniProt Q9UBC2)
39. SYNRG (Synergin gamma, UniProt Q9UMZ2)
40. AP1M2 (AP-1 complex subunit mu-2, UniProt Q9Y6Q5)

hu.MAP: huMAP3_10876.1
Evidence: machine learning method evidence used in automatic assertion (ECO:0008004)